A KEGG organism pathway
Organism: Tachysurus fulvidraco (yellow catfish) (Eukaryotes > Animals > Fishes > Siluriformes)
Projected from a reference pathway through KEGG orthologs, so not all of it need apply to this organism.

[Interactions and regulation (reference wiring, genes placed by orthology)]
* tgfb1b group (tgfb1b, tgfb1a, tgfb5, tgfb2, tgfb3) activates tgfbr1b group (tgfbr1b, tgfbr2b, tgfbr2l, 113648975 [TGFBR2]).
* tgfbr1b group activates smad3b/smad3a.
* ADP activates stk11.
* stk11 activates prkaa1 group (prkaa1, prkaa2, prkab1a, prkab1b, prkab2, prkag2b, prkag1, prkag3b, prkag2a, prkag3a) and foxo1a group (foxo1a, foxo1b, foxo3b, foxo3a, foxo4, foxo6a) by phosphorylation.
* prkaa1 group activates foxo1a group by phosphorylation.
* AMP activates stk11.
* smad4b group (smad4b, smad4a, smad10b, smad10a) activates smad3b/smad3a.
* mapk8a group (mapk8a, mapk9, mapk8b, mapk10) activates foxo1a group by phosphorylation.
* 113642948 [STK4] activates foxo1a group by phosphorylation.
* nlk1/nlk2 inhibits foxo1a group by phosphorylation.
* igf1 activates igf1ra/igf1rb.
* igf1ra/igf1rb activates irs1 group (irs1, irs4a, irs2a, irs2b, irs4b).
* irs1 group activates pik3cb group (pik3cb, pik3ca, pik3cd, pik3r1, pik3r3b, zgc:158659).
* pik3cb group activates Phosphatidylinositol-3,4,5-trisphosphate.
* Phosphatidylinositol-3,4,5-trisphosphate activates pdpk1b/pdpk1a.
* pdpk1b/pdpk1a activates chuk/ikbkb, akt2 group (akt2, akt3a, akt1, akt3b) and sgk2b group (sgk2b, sgk1, sgk2a, sgk3, si:ch211-195b13.1) by phosphorylation.
* sgk2b group inhibits foxo1a group by phosphorylation.
* akt2 group activates chuk/ikbkb by phosphorylation.
* akt2 group inhibits foxo1a group by phosphorylation.
* chuk/ikbkb inhibits foxo1a group by phosphorylation.
* chuk/ikbkb inhibits ptenb/ptena.
* ptenb/ptena inhibits Phosphatidylinositol-3,4,5-trisphosphate by dephosphorylation.
* ins activates insra/insrb.
* insra/insrb activates irs1 group.
* setd7 inhibits foxo1a group by methylation.
* L-Glutamate activates grm1a/grm1b.
* grm1a/grm1b binds homer1b group (homer1b, homer1, homer2, homer3b, 113645250 [HOMER]) and agap2/113639043 [AGAP2].
* homer1b group indirectly activates pik3cb group.
* agap2/113639043 [AGAP2] indirectly activates pik3cb group.
* il6 indirectly activates stat3.
* stat3 activates foxo1a group.
* il10 indirectly activates stat3.
* csnk1e activates foxo1a group by phosphorylation.
* mapk13 group (mapk13, mapk11, mapk12b, mapk12a, mapk14a, mapk14b, zgc:171775) activates foxo1a group by phosphorylation.
* cdk2 inhibits foxo1a group by phosphorylation.
* prmt1 activates foxo1a group by methylation.
* usp7 inhibits foxo1a group.
* foxo1a group induces expression of ccnb1 group (ccnb1, ccnb2, ccnb3, 113647573 [CCNB3]), ccnd1/ccnd2a/ccnd2b, ccng2, cdkn2, cdkn2d, cdkn1d/cdkn1a, cdkn1bb/cdkn1ba, rbl2, plk1 group (plk1, plk2b, plk2a, plk3, plk4), gadd45ab group (gadd45ab, gadd45aa, gadd45ba, gadd45ga, 113638573 [GADD45], 113638574 [GADD45]), faslg, bcl2l11, tnfsf10/tnfsf10l4, bcl6aa/bcl6ab, bnip3, atg12, gabarapl2 group (gabarapl2, gabarapb, gabarapa, zgc:92606), cat, sod2, atm, pck2, g6pc1a.1/g6pc3/113653571 [G6PC], il7r/113634945 [IL7R], klf2b/klf2a, s1pr1/s1pr4, rag1/rag2 and fbxo25/fbxo32.
* egf activates egfra.
* egfra activates grb2b/grb2a.
* grb2b/grb2a activates sos2/sos1.
* sos2/sos1 activates hrasb group (hrasb, hrasa, kras, nras, zgc:55558).
* hrasb group activates braf group (braf, raf1b, raf1a, araf).
* braf group activates map2k1/map2k2b/map2k2a by phosphorylation.
* map2k1/map2k2b/map2k2a activates mapk3/mapk1 by phosphorylation.
* mapk3/mapk1 inhibits foxo1a group by phosphorylation.

[Genes]
* pik3cb (113637301): phosphatidylinositol 4,5-bisphosphate 3-kinase catalytic subunit beta isoform isoform X1 [K00922; EC 2.7.1.153]
* zgc:158659 (113653046): phosphatidylinositol 4,5-bisphosphate 3-kinase catalytic subunit alpha isoform isoform X1 [K00922; EC 2.7.1.153]
* pik3ca (113657753): phosphatidylinositol 4,5-bisphosphate 3-kinase catalytic subunit alpha isoform isoform X1 [K00922; EC 2.7.1.153]
* pik3cd (113658190): phosphatidylinositol 4,5-bisphosphate 3-kinase catalytic subunit delta isoform [K00922; EC 2.7.1.153]
* 113653571: glucose-6-phosphatase [K01084; EC 3.1.3.9]
* g6pc1a.1 (113653608): glucose-6-phosphatase [K01084; EC 3.1.3.9]
* g6pc3 (113653614): glucose-6-phosphatase [K01084; EC 3.1.3.9]
* ptenb (113637192): phosphatidylinositol-3,4,5-trisphosphate 3-phosphatase and dual-specificity protein phosphatase PTEN [K01110; EC 3.1.3.16, 3.1.3.48, 3.1.3.67]
* ptena (113662053): phosphatidylinositol-3,4,5-trisphosphate 3-phosphatase and dual-specificity protein phosphatase PTEN [K01110; EC 3.1.3.16, 3.1.3.48, 3.1.3.67]
* pck2 (113648560): phosphoenolpyruvate carboxykinase [GTP], mitochondrial [K01596; EC 4.1.1.32]
* cdk2 (113655210): cyclin-dependent kinase 2 [K02206; EC 2.7.11.22]
* pik3r1 (113641408): phosphatidylinositol 3-kinase regulatory subunit alpha isoform X1 [K02649]
* pik3r3b (113647639): phosphoinositide-3-kinase, regulatory subunit 3b (gamma) isoform X2 [K02649]
* hrasb (113636822): HRas proto-oncogene, GTPase b [K02833]
* hrasa (113660166): HRas proto-oncogene, GTPase a [K02833]
* sos2 (113635277): son of sevenless homolog 2 isoform X1 [K03099]
* sos1 (113646729): son of sevenless homolog 1 isoform X1 [K03099]
* cat (113653915): catalase [K03781; EC 1.11.1.6]
* skp2 (113634912): S-phase kinase-associated protein 2 [K03875]
* s1pr1 (113650713): sphingosine 1-phosphate receptor 1 [K04288]
* s1pr4 (113650354): sphingosine 1-phosphate receptor 4 [K04293]
* egf (113648177): pro-epidermal growth factor [K04357]
* egfra (113655514): epidermal growth factor receptor isoform X1 [K04361; EC 2.7.10.1]
* grb2b (113639533): growth factor receptor-bound protein 2b [K04364]
* grb2a (113658675): growth factor receptor-bound protein 2a [K04364]
* braf (113645735): serine/threonine-protein kinase B-raf [K04365; EC 2.7.11.1]
* raf1b (113639099): RAF proto-oncogene serine/threonine-protein kinase [K04366; EC 2.7.11.1]
* raf1a (113650909): raf-1 proto-oncogene, serine/threonine kinase a isoform X1 [K04366; EC 2.7.11.1]
* map2k1 (113652659): dual specificity mitogen-activated protein kinase kinase 1 [K04368; EC 2.7.12.2]
* map2k2b (113645293): dual specificity mitogen-activated protein kinase kinase 2b [K04369; EC 2.7.12.2]
* map2k2a (113657741): dual specificity mitogen-activated protein kinase kinase 2a [K04369; EC 2.7.12.2]
* mapk3 (113652158): mitogen-activated protein kinase 3 isoform X1 [K04371; EC 2.7.11.24]
* mapk1 (113653322): mitogen-activated protein kinase 1 isoform X2 [K04371; EC 2.7.11.24]
* tgfbr2b (113644505): TGF-beta receptor type-2 [K04388; EC 2.7.11.30]
* 113648975: TGF-beta receptor type-2-like [K04388; EC 2.7.11.30]
* tgfbr2l (113654227): TGF-beta receptor type-2 isoform X1 [K04388; EC 2.7.11.30]
* faslg (113658725): tumor necrosis factor ligand superfamily member 6 [K04389]
* 113638573: growth arrest and DNA damage-inducible protein GADD45 gamma [K04402]
* 113638574: growth arrest and DNA damage-inducible protein GADD45 gamma-like [K04402]
* gadd45ab (113642976): growth arrest and DNA-damage-inducible, alpha, b [K04402]
* gadd45aa (113650099): growth arrest and DNA-damage-inducible, alpha, a [K04402]
* gadd45ba (113657675): growth arrest and DNA-damage-inducible, beta a [K04402]
* gadd45ga (113658538): growth arrest and DNA-damage-inducible, gamma a [K04402]
* 113642948: serine/threonine kinase 4 [K04411]
* mapk8a (113639911): mitogen-activated protein kinase 8 isoform X1 [K04440; EC 2.7.11.24]
* mapk9 (113646914): mitogen-activated protein kinase 9 isoform X1 [K04440; EC 2.7.11.24]
* mapk8b (113650632): mitogen-activated protein kinase 8 isoform X1 [K04440; EC 2.7.11.24]
* mapk10 (113654498): mitogen-activated protein kinase 10 isoform X1 [K04440; EC 2.7.11.24]
* zgc:171775 (113642051): LOW QUALITY PROTEIN: STKc_p38 domain-containing protein [K04441; EC 2.7.11.24]
* mapk13 (113645471): mitogen-activated protein kinase 13 [K04441; EC 2.7.11.24]
* mapk11 (113647229): mitogen-activated protein kinase 11 isoform X1 [K04441; EC 2.7.11.24]
* mapk12b (113647286): mitogen-activated protein kinase 12b [K04441; EC 2.7.11.24]
* mapk12a (113652784): mitogen-activated protein kinase 12 [K04441; EC 2.7.11.24]
* mapk14a (113656309): mitogen-activated protein kinase 14A isoform X1 [K04441; EC 2.7.11.24]
* mapk14b (113661912): mitogen-activated protein kinase 14B isoform X1 [K04441; EC 2.7.11.24]
* akt2 (113633955): RAC-beta serine/threonine-protein kinase [K04456; EC 2.7.11.1]
* akt3a (113644958): RAC-gamma serine/threonine-protein kinase isoform X1 [K04456; EC 2.7.11.1]
* akt1 (113659555): RAC-alpha serine/threonine-protein kinase [K04456; EC 2.7.11.1]
* akt3b (113663628): RAC-gamma serine/threonine-protein kinase isoform X1 [K04456; EC 2.7.11.1]
* chuk (113636298): inhibitor of nuclear factor kappa-B kinase subunit alpha [K04467; EC 2.7.11.10]
* nlk1 (113639496): nemo like kinase [K04468; EC 2.7.11.24]
* nlk2 (113645104): nemo like kinase [K04468; EC 2.7.11.24]
* ep300a (113637131): histone acetyltransferase p300 isoform X1 [K04498; EC 2.3.1.48]
* crebbpb (113639600): CREB binding protein b isoform X1 [K04498; EC 2.3.1.48]
* ep300b (113640116): histone acetyltransferase p300 isoform X1 [K04498; EC 2.3.1.48]
* crebbpa (113657009): CREB-binding protein isoform X1 [K04498; EC 2.3.1.48]
* smad4b (113637368): mothers against decapentaplegic homolog 4 isoform X1 [K04501]
* smad4a (113638482): mothers against decapentaplegic homolog 4a isoform X1 [K04501]
* smad10b (113644556): mothers against decapentaplegic homolog 4 isoform X2 [K04501]
* smad10a (113662831): mothers against decapentaplegic homolog 4 isoform X2 [K04501]
* ccnd1 (113646732): G1/S-specific cyclin-D1 [K04503]
* ins (113650955): insulin [K04526]
* insra (113647079): insulin receptor a isoform X1 [K04527; EC 2.7.10.1]
* insrb (113650213): insulin receptor b [K04527; EC 2.7.10.1]
* sod2 (113655595): superoxide dismutase, Fe-Mn family [K04564; EC 1.15.1.1]
* grm1a (113643380): metabotropic glutamate receptor 1 isoform X1 [K04603]
* grm1b (113659571): metabotropic glutamate receptor 1b isoform X1 [K04603]
* tgfbr1b (113644833): TGF-beta receptor type-1b [K04674; EC 2.7.11.30]
* cdkn2 (113646500): cyclin-dependent kinase 4 inhibitor B [K04685]
* stat3 (113641145): signal transducer and activator of transcription 3 isoform X1 [K04692]
* tnfsf10 (113660344): tumor necrosis factor ligand superfamily member 10 [K04721]
* tnfsf10l4 (113662866): tumor necrosis factor (ligand) superfamily, member 10 like 4 [K04721]
* atm (113653740): serine-protein kinase ATM isoform X1 [K04728; EC 2.7.11.1]
* 113634945: interleukin-7 receptor subunit alpha [K05072]
* il7r (125139823): interleukin-7 receptor subunit alpha [K05072]
* igf1ra (113652381): insulin-like growth factor 1a receptor [K05087; EC 2.7.10.1]
* igf1rb (113653192): insulin-like growth factor 1b receptor [K05087; EC 2.7.10.1]
* il6 (113661640): interleukin-6 [K05405]
* il10 (113641573): interleukin-10 [K05443]
* igf1 (113651580): insulin-like growth factor 1 [K05459]
* ccnb1 (113641127): G2/mitotic-specific cyclin-B1 [K05868]
* pdpk1b (113652089): 3-phosphoinositide-dependent protein kinase 1 isoform X1 [K06276; EC 2.7.11.1]
* pdpk1a (113661748): 3-phosphoinositide-dependent protein kinase 1a [K06276; EC 2.7.11.1]
* cdkn2d (113634511): cyclin-dependent kinase inhibitor 2D [K06623]
* cdkn1bb (113639220): cyclin-dependent kinase inhibitor 1B [K06624]
* cdkn1ba (113645891): cyclin-dependent kinase inhibitor 1B [K06624]
* cdkn1d (113645801): cyclin-dependent kinase inhibitor 1A [K06625]
* cdkn1a (113648726): cyclin-dependent kinase inhibitor 1A [K06625]
* plk1 (113640456): serine/threonine-protein kinase PLK1 [K06631; EC 2.7.11.21]
* mdm2 (113655477): E3 ubiquitin-protein ligase Mdm2 [K06643; EC 2.3.2.27]
* irs4a (113647569): insulin receptor substrate 2 [K07187]
* irs2a (113648782): insulin receptor substrate 2 [K07187]
* irs2b (113654441): insulin receptor substrate 2 [K07187]
* irs4b (113654717): insulin receptor substrate 2 [K07187]
* 113657537: solute carrier family 2, facilitated glucose transporter member 4 [K07191]
* prkaa1 (113655142): 5'-AMP-activated protein kinase catalytic subunit alpha-1 isoform X1 [K07198; EC 2.7.11.31]
* prkaa2 (113658709): 5'-AMP-activated protein kinase catalytic subunit alpha-2 isoform X1 [K07198; EC 2.7.11.31]
* prkab1a (113633918): 5'-AMP-activated protein kinase, regulatory beta subunit [K07199]
* prkab1b (113638845): 5'-AMP-activated protein kinase, regulatory beta subunit [K07199]
* prkab2 (113645164): 5'-AMP-activated protein kinase, regulatory beta subunit [K07199]
* prkag2b (113640101): 5'-AMP-activated protein kinase, regulatory gamma subunit [K07200]
* prkag1 (113643030): 5'-AMP-activated protein kinase, regulatory gamma subunit [K07200]
* prkag3b (113654157): 5'-AMP-activated protein kinase, regulatory gamma subunit [K07200]
* prkag2a (113660162): 5'-AMP-activated protein kinase, regulatory gamma subunit [K07200]
* prkag3a (113661828): 5'-AMP-activated protein kinase, regulatory gamma subunit [K07200]
* foxo1a (113643548): forkhead box protein O1-A [K07201]
* foxo1b (113650364): forkhead box protein O1-B [K07201]
* ikbkb (113656040): inhibitor of nuclear factor kappa-B kinase subunit beta isoform X1 [K07209; EC 2.7.11.10]
* stk11 (113645258): serine/threonine-protein kinase 11 [K07298; EC 2.7.11.1]
* kras (113660103): GTPase KRas isoform X1 [K07827]
* zgc:55558 (113641175): GTPase KRas isoform X7 [K07828]
* nras (113645799): GTPase NRas [K07828]
* atg12 (113644141): ubiquitin-like protein ATG12 [K08336]
* zgc:92606 (113643585): gamma-aminobutyric acid receptor-associated protein-like 1 [K08341]
* gabarapl2 (113651928): gamma-aminobutyric acid receptor-associated protein-like 2 [K08341]
* gabarapb (113657426): GABA(A) receptor-associated protein b [K08341]
* gabarapa (113663947): GABA(A) receptor-associated protein a [K08341]
* araf (113639392): serine/threonine-protein kinase A-Raf isoform X2 [K08845; EC 2.7.11.1]
* plk2b (113634330): serine/threonine-protein kinase PLK2b [K08861; EC 2.7.11.21]
* plk2a (113638487): serine/threonine-protein kinase PLK2 [K08861; EC 2.7.11.21]
* plk3 (113634325): serine/threonine-protein kinase PLK3 isoform X1 [K08862; EC 2.7.11.21]
* plk4 (113659457): serine/threonine-protein kinase PLK4 isoform X1 [K08863; EC 2.7.11.21]
* csnk1e (113637108): casein kinase I [K08960; EC 2.7.11.1]
* foxg1b (113646675): forkhead box protein G1b [K09385]
* foxg1a (113659732): forkhead box protein G1 [K09385]
* foxg1d (113660779): forkhead box protein G1 [K09385]
* foxo3b (113643377): forkhead box protein O3B [K09408]
* foxo3a (113659709): forkhead box protein O3a [K09408]
* ccng2 (113646525): cyclin G2 [K10146]
* ccnd2a (113635832): G1/S-specific cyclin-D2 [K10151]
* ccnd2b (113647407): G1/S-specific cyclin-D2 [K10151]
* fbxo25 (113635268): F-box only protein 25 isoform X1 [K10305]
* fbxo32 (113647270): F-box only protein 32 [K10305]
* rag1 (113659958): V(D)J recombination-activating protein 1 [K10628; EC 2.3.2.27]
* rag2 (113660194): recombination-activating protein 2 [K10988]
* sirt1 (113655350): NAD-dependent protein deacetylase sirtuin-1 isoform X1 [K11411; EC 2.3.1.286]
* setd7 (113646026): histone-lysine N-methyltransferase SETD7 isoform X1 [K11431; EC 2.1.1.364]
* prmt1 (113648531): protein arginine N-methyltransferase 1 isoform X1 [K11434; EC 2.1.1.319]
* usp7 (113649196): ubiquitin carboxyl-terminal hydrolase 7 isoform X1 [K11838; EC 3.4.19.12]
* foxo4 (113635920): forkhead box protein O4 [K12358]
* sgk2b (113658296): serum/glucocorticoid-regulated kinase 1 [K13302; EC 2.7.11.1]
* sgk1 (113658895): serum/glucocorticoid-regulated kinase 1 [K13302; EC 2.7.11.1]
* si:ch211-195b13.1 (113662830): serum/glucocorticoid-regulated kinase 1 [K13302; EC 2.7.11.1]
* sgk2a (113649391): serum/glucocorticoid-regulated kinase 2 [K13303; EC 2.7.11.1]
* sgk3 (113661527): serum/glucocorticoid-regulated kinase 3 [K13304; EC 2.7.11.1]
* tgfb1b (113651967): transforming growth factor beta-1 proprotein isoform X1 [K13375]
* tgfb1a (113653216): transforming growth factor, beta 1a [K13375]
* tgfb5 (113636131): transforming growth factor beta-2 proprotein [K13376]
* tgfb2 (113644518): transforming growth factor beta-2 proprotein [K13376]
* tgfb3 (113659809): transforming growth factor beta-3 proprotein isoform X2 [K13377]
* homer1b (113637722): homer [K15010]
* 113645250: homer [K15010]
* homer1 (113646464): homer [K15010]
* homer2 (113650449): homer [K15010]
* homer3b (113657810): homer [K15010]
* bnip3 (113653476): BCL2\/adenovirus E1B 19 kDa protein-interacting protein 3 [K15464]
* bcl6aa (113642880): BCL6A transcription repressor a isoform X1 [K15618]
* bcl6ab (113647099): BCL6A transcription repressor b isoform X1 [K15618]
* irs1 (113642529): insulin receptor substrate 1 [K16172]
* rbl2 (113660033): retinoblastoma-like protein 2 isoform X2 [K16332]
* bcl2l11 (113655308): Bcl-2-like protein 11 [K16341]
* klf2b (113645162): Krueppel-like factor 2b [K17845]
* klf2a (113650704): Krueppel-like factor 2a [K17845]
* foxo6a (113644264): forkhead box protein O3 [K17847]
* 113639043: arf-GAP with GTPase, ANK repeat and PH domain-containing protein 1-like isoform X1 [K17848]
* agap2 (113641761): arf-GAP with GTPase, ANK repeat and PH domain-containing protein 2 isoform X3 [K17848]
* ccnb2 (113636727): G2/mitotic-specific cyclin-B2 isoform X1 [K21770]
* 113647573: G2/mitotic-specific cyclin-B3-like isoform X1 [K21771]
* ccnb3 (113663186): G2/mitotic-specific cyclin-B3 isoform X1 [K21771]
* smad3b (113652352): mothers against decapentaplegic homolog 3b [K23605]
* smad3a (125145338): mothers against decapentaplegic homolog 3a isoform X1 [K23605]

Name of this pathway: FoxO signaling pathway - Tachysurus fulvidraco (yellow catfish)
KEGG pathway tfd04068
Class: Environmental Information Processing > Signal transduction
